BMID000000141998_fly (Mouse-GEM): Flavonoid biosynthesis
Organism: Drosophila melanogaster
3 reactions.
The model file names no subsystems; reactions are grouped by the subsystem or pathway that their identifiers have in BiGG, VMH, KEGG or MetaCyc, so a group may be only a fragment of its pathway.

1. 1 (+)-dihydrokaempferol + 1 CO(2) + 1 succinate(2-) = 1 2-oxoglutarate + 1 dioxygen + 1 (S)-naringenin, EC 1.14.11.9
   CO(2) + succinate(2-) + (+)-dihydrokaempferol <-> 2-oxoglutarate + dioxygen + (S)-naringenin  (intracellular)
   KEGG R02444
   Note: BRENDA: BS370262, BS402787
KEGG: R02444
METACYC: NARINGENIN-3-DIOXYGENASE-RXN
MXNREF: MNXR11126

2. 1 H(+) + 1 2',4,4',6'-tetrahydroxychalcone = 1 H(+) + 1 (S)-naringenin, EC 5.5.1.6
   2',4,4',6'-tetrahydroxychalcone <-> H(+) + (S)-naringenin  (intracellular)
   KEGG R02446
   Note: BRENDA: BS380128
KEGG: R02446
METACYC: APIGNAR-RXN
MXNREF: MNXR11953
SEED: rxn01769

3. 1 H(+) + 1 2',4,4',6'-tetrahydroxychalcone + 1 Dimethylallyl diphosphate = 1 H(+) + 1 diphosphate(3-) + 1 Desmethylxanthohumol, EC 2.5.1.-
   Dimethylallyl diphosphate + 2',4,4',6'-tetrahydroxychalcone <-> H(+) + diphosphate(3-) + Desmethylxanthohumol  (intracellular)
   KEGG R08003
   Note: KEGG: R08003
METACYC: RXN-7820
MXNREF: MNXR60607
SEED: rxn07793